A KEGG organism pathway
Organism: Aquirufa antheringensis (Prokaryotes > Bacteria > Bacteroidota > Aquirufa)
Genes are placed on KEGG's reference pathway by orthology. The organism may not use every step.

Reactions:
  L-Leucine <=> 4-Methyl-2-oxopentanoate. L-Leucine + 2-Oxoglutarate <=> 4-Methyl-2-oxopentanoate + L-Glutamate (R01090, EC 2.6.1.42). Catalysed by branched-chain amino acid aminotransferase: G9X63_00940.
  Enzyme N6-(dihydrolipoyl)lysine => Enzyme N6-(lipoyl)lysine. Enzyme N6-(dihydrolipoyl)lysine + NAD+ <=> Enzyme N6-(lipoyl)lysine + NADH + H+ (R07618, EC 1.8.1.4). Catalysed by dihydrolipoyl dehydrogenase: lpdA (G9X63_07230), lpdA (G9X63_08650).
  2-Methylacetoacetyl-CoA => Propanoyl-CoA + Acetyl-CoA. Propanoyl-CoA + Acetyl-CoA <=> CoA + 2-Methylacetoacetyl-CoA (R00927, EC 2.3.1.16). Catalysed by acetyl-CoA acyltransferase: G9X63_07525.
  Acetyl-CoA <=> Acetoacetyl-CoA. 2 Acetyl-CoA <=> CoA + Acetoacetyl-CoA (R00238, EC 2.3.1.16). Catalysed by acetyl-CoA acyltransferase: G9X63_07525.
  (S)-Methylmalonate semialdehyde => Methylmalonate. (S)-Methylmalonate semialdehyde + NAD+ + H2O <=> Methylmalonate + NADH + H+ (R03869, EC 1.2.1.3). Catalysed by aldehyde dehydrogenase (NAD+): G9X63_10020.
  Methylmalonate => (R)-Methylmalonyl-CoA. Methylmalonate + CoA + ATP <=> (R)-Methylmalonyl-CoA + AMP + Diphosphate (R03383, EC 6.2.1.-). Catalysed by malonyl-CoA/methylmalonyl-CoA synthetase: G9X63_05960.
  Acetoacetate <=> Acetoacetyl-CoA. Succinyl-CoA + Acetoacetate <=> Succinate + Acetoacetyl-CoA (R00410, EC 2.8.3.5). Catalysed by 3-oxoacid CoA-transferase: G9X63_02905.
  L-Valine <=> 3-Methyl-2-oxobutanoic acid. L-Valine + 2-Oxoglutarate <=> 3-Methyl-2-oxobutanoic acid + L-Glutamate (R01214, EC 2.6.1.42). Catalysed by branched-chain amino acid aminotransferase: G9X63_00940.
  L-Isoleucine <=> (S)-3-Methyl-2-oxopentanoic acid. L-Isoleucine + 2-Oxoglutarate <=> (S)-3-Methyl-2-oxopentanoic acid + L-Glutamate (R02199, EC 2.6.1.42). Catalysed by branched-chain amino acid aminotransferase: G9X63_00940.

The pathway described above: Valine, leucine and isoleucine degradation - Aquirufa antheringensis
KEGG pathway aanh00280
Class: Metabolism > Amino acid metabolism
